# Araip.KAK82 targets (part 1 of 2)

Organism: Arachis ipaensis
Source: PlantRegMap
Method: promoter motif matches that lie in conserved elements or pass the FunTFBS conservation filter

Targets with a functional binding site (FunTFBS) (1288):
Araip.001AN, Araip.0060U, Araip.00MDP, Araip.01FEX, Araip.01HLY, Araip.01KW3, Araip.01RC7, Araip.01TZE, Araip.024P3, Araip.02D91, Araip.03MS6, Araip.03SFR, Araip.04M1L, Araip.05G7M, Araip.05GPN, Araip.079D5, Araip.07C4G, Araip.07QVC, Araip.07S62, Araip.0810N, Araip.093NU, Araip.0979J, Araip.09B71, Araip.09ED6, Araip.09KRR,
Araip.09LNU, Araip.0A64E, Araip.0AN9G, Araip.0BY3V, Araip.0CW1D, Araip.0D4EB, Araip.0DJ5J, Araip.0FE7Y, Araip.0GM4I, Araip.0GZ9Y, Araip.0HT7P, Araip.0Q8IW, Araip.0RA9U, Araip.0SL9L, Araip.0U07W, Araip.0U7T7, Araip.0U8TC, Araip.0UT96, Araip.0V849, Araip.0W88B, Araip.0WD88, Araip.0Z2N5, Araip.1100H, Araip.125I6, Araip.12HCH,
Araip.12IR2, Araip.12PK8, Araip.12RXW, Araip.139GK, Araip.13BMY, Araip.13WIP, Araip.145IN, Araip.14UXQ, Araip.1626V, Araip.1647R, Araip.16F3N, Araip.17N8L, Araip.17PG7, Araip.17PIN, Araip.18PWY, Araip.19GC5, Araip.1AR5V, Araip.1AT57, Araip.1BP5E, Araip.1BW4F, Araip.1C4CW, Araip.1E1W9, Araip.1E680, Araip.1G3ZP, Araip.1GB59,
Araip.1H2FT, Araip.1HV1C, Araip.1J0F0, Araip.1K60N, Araip.1KF3B, Araip.1LN4P, Araip.1MD46, Araip.1ML5Q, Araip.1MS7W, Araip.1R43P, Araip.1U97H, Araip.1Y0FU, Araip.1Y2TY, Araip.20KB9, Araip.211V1, Araip.217TR, Araip.21FMI, Araip.23LH0, Araip.245CB, Araip.24R15, Araip.254CS, Araip.25AA9, Araip.25KL7, Araip.26ZJP, Araip.284JW,
Araip.28KZQ, Araip.292MW, Araip.29KUE, Araip.29PU4, Araip.2A9U0, Araip.2BE6W, Araip.2CB81, Araip.2D919, Araip.2E7NL, Araip.2F3TL, Araip.2FA65, Araip.2GE5T, Araip.2I17C, Araip.2I7IS, Araip.2JL1R, Araip.2LX3X, Araip.2NT8C, Araip.2PV38, Araip.2R0NU, Araip.2R6ZS, Araip.2S1Q2, Araip.2SE5Z, Araip.2T40G, Araip.2U4MN, Araip.2U63X,
Araip.2W3WP, Araip.2WV30, Araip.2XQ9A, Araip.2Y7I4, Araip.2ZM4G, Araip.2ZN3C, Araip.30SRM, Araip.31UR8, Araip.32BMQ, Araip.32E1J, Araip.32PHS, Araip.33TAA, Araip.34D6V, Araip.35A20, Araip.36RIF, Araip.36XSB, Araip.378EP, Araip.37Y7U, Araip.38HH3, Araip.38KWX, Araip.3DN9J, Araip.3FP24, Araip.3GT2G, Araip.3HX0Q, Araip.3L1PS,
Araip.3LL8X, Araip.3LR0U, Araip.3M1WU, Araip.3N5UE, Araip.3N6MS, Araip.3Q4IK, Araip.3Q92W, Araip.3S8F9, Araip.3UV4G, Araip.3V2A7, Araip.3V9YR, Araip.3WJ34, Araip.3X7VM, Araip.413XT, Araip.426PH, Araip.44VYU, Araip.451UD, Araip.45GAR, Araip.45JH8, Araip.45KGM, Araip.45QS6, Araip.46VB5, Araip.471G5, Araip.47LJN, Araip.47M8G,
Araip.47VBZ, Araip.49ESP, Araip.4CP33, Araip.4E61M, Araip.4E7WJ, Araip.4F3WA, Araip.4H0IN, Araip.4J6FI, Araip.4JA2X, Araip.4LY14, Araip.4M085, Araip.4M4EM, Araip.4PM3D, Araip.4US9L, Araip.4V07C, Araip.4V3JQ, Araip.4V4SU, Araip.4X4MZ, Araip.4X5QN, Araip.4XG15, Araip.4Y2LM, Araip.4Y7U2, Araip.4Z7UA, Araip.51AQW, Araip.51LK9,
Araip.51XF1, Araip.52Z96, Araip.53GZ7, Araip.53MMF, Araip.55EZJ, Araip.55MN4, Araip.56MFZ, Araip.57U0F, Araip.57WAC, Araip.58ESP, Araip.595E7, Araip.59E1I, Araip.59PUH, Araip.5C3EJ, Araip.5CZ5R, Araip.5FF6E, Araip.5HA3E, Araip.5HT4Y, Araip.5I6KQ, Araip.5J704, Araip.5JT7A, Araip.5K2MS, Araip.5KN79, Araip.5MF6L, Araip.5P7RG,
Araip.5TZ98, Araip.5YV6C, Araip.60E4I, Araip.62AFJ, Araip.63FSQ, Araip.63SUV, Araip.646BV, Araip.64YIE, Araip.65IF5, Araip.65N5L, Araip.66LLC, Araip.66MK2, Araip.674KL, Araip.6759X, Araip.67C1Y, Araip.6811R, Araip.69F5Y, Araip.6A4TW, Araip.6B6FE, Araip.6BX1R, Araip.6D36H, Araip.6E3GQ, Araip.6G8ZI, Araip.6K2ZY, Araip.6M76J,
Araip.6NZ59, Araip.6PJ2Z, Araip.6PJ8B, Araip.6Q4TC, Araip.6S98A, Araip.6V57K, Araip.6VR42, Araip.6X1MS, Araip.70G6A, Araip.70T8A, Araip.71AFM, Araip.71NEU, Araip.721GK, Araip.72JTP, Araip.73DXU, Araip.741WX, Araip.74VLD, Araip.75MZ6, Araip.77C94, Araip.78IC0, Araip.78XUQ, Araip.7C64M, Araip.7C8I1, Araip.7C9L6, Araip.7C9NC,
Araip.7F9AX, Araip.7HH1H, Araip.7I55R, Araip.7KT8S, Araip.7L4UM, Araip.7MV8E, Araip.7N99V, Araip.7P43X, Araip.7QP65, Araip.7R9ES, Araip.7Z2QR, Araip.8074I, Araip.807EC, Araip.80B25, Araip.80Y3N, Araip.82RL7, Araip.837LF, Araip.83BUE, Araip.83KD8, Araip.85E1M, Araip.85GW5, Araip.85Q06, Araip.86AI0, Araip.87M6M, Araip.89MY9,
Araip.8A5XR, Araip.8CB5H, Araip.8D2WZ, Araip.8DE0C, Araip.8ER40, Araip.8H2JA, Araip.8H3LV, Araip.8HX4H, Araip.8IG59, Araip.8J1NS, Araip.8JT7F, Araip.8L8DB, Araip.8L8QE, Araip.8M10I, Araip.8P4ZD, Araip.8Q1EL, Araip.8Q4R4, Araip.8QE72, Araip.8R6NH, Araip.8S6E6, Araip.8W8RT, Araip.8X2JQ, Araip.8YU29, Araip.913KX, Araip.915DL,
Araip.921HJ, Araip.92AJE, Araip.92BTQ, Araip.92EUJ, Araip.92Q2X, Araip.9313I, Araip.95IJ3, Araip.95Z6M, Araip.960RF, Araip.966V4, Araip.96GN7, Araip.96RR6, Araip.975R6, Araip.98G5D, Araip.98N5S, Araip.98VNA, Araip.99MVS, Araip.99PM4, Araip.9B59M, Araip.9B7I5, Araip.9C0A1, Araip.9CF17, Araip.9D01R, Araip.9E60R, Araip.9E9BV,
Araip.9H1PM, Araip.9H9EY, Araip.9I6MP, Araip.9J3XI, Araip.9JX5T, Araip.9K299, Araip.9M0VE, Araip.9M15N, Araip.9N7RJ, Araip.9P522, Araip.9P98U, Araip.9P9V2, Araip.9R5TW, Araip.9SX61, Araip.9TP6E, Araip.9TT9H, Araip.9U9XF, Araip.9VV1K, Araip.9W0QH, Araip.9W150, Araip.A11BW, Araip.A157A, Araip.A1E81, Araip.A1KWI, Araip.A1X3R,
Araip.A2NMU, Araip.A5J2J, Araip.A5VVE, Araip.A5Z2M, Araip.A6F54, Araip.A7AX2, Araip.A7BN4, Araip.A7H6K, Araip.A7VPV, Araip.A830F, Araip.A8Y1N, Araip.A9HUB, Araip.A9ICS, Araip.AC9PH, Araip.AF18Q, Araip.AF9FL, Araip.AFI0R, Araip.AL63T, Araip.AM0J6, Araip.AQ014, Araip.AR8PA, Araip.ASJ70, Araip.ATS2M, Araip.AU1XF, Araip.AU9H9,
Araip.AUQ13, Araip.B082X, Araip.B0ISR, Araip.B0RQS, Araip.B188M, Araip.B1MAT, Araip.B2DRC, Araip.B2IZE, Araip.B37W0, Araip.B5JNY, Araip.B5ME0, Araip.B6F4A, Araip.B6USA, Araip.B845V, Araip.B8RZP, Araip.B9KF3, Araip.BC99A, Araip.BCA1E, Araip.BF05V, Araip.BG1YH, Araip.BGK8H, Araip.BII8M, Araip.BJU74, Araip.BKS1A, Araip.BN5L7,
Araip.BQJ1F, Araip.BQL2U, Araip.BS8H7, Araip.BVD21, Araip.C054X, Araip.C0JU1, Araip.C1B56, Araip.C1KC3, Araip.C2U97, Araip.C2ULI, Araip.C2XFC, Araip.C2Y44, Araip.C3PGN, Araip.C3S8B, Araip.C41UM, Araip.C6EWH, Araip.C70HN, Araip.C7K4J, Araip.C8WKU, Araip.C92HZ, Araip.C9ZKH, Araip.CAS5B, Araip.CBT0Y, Araip.CF2W6, Araip.CFU6K,
Araip.CG626, Araip.CGZ29, Araip.CH27Q, Araip.CJ248, Araip.CJH9T, Araip.CMA8P, Araip.CNS24, Araip.CRY2M, Araip.CS91E, Araip.CSD26, Araip.CT6FK, Araip.CTC0U, Araip.CW9M8, Araip.CXB00, Araip.CZ54N, Araip.D02GP, Araip.D16QR, Araip.D1B6K, Araip.D1NLX, Araip.D2E5T, Araip.D2YT9, Araip.D3EXS, Araip.D5AHW, Araip.D5RW1, Araip.D6MMB,
Araip.D6XCT, Araip.D6Z0F, Araip.D7BX4, Araip.D9HK3, Araip.D9NVL, Araip.DB7VH, Araip.DBW8P, Araip.DC1Z1, Araip.DH7HI, Araip.DIQ3Q, Araip.DK6KG, Araip.DL0AE, Araip.DM145, Araip.DNR0H, Araip.DQG2N, Araip.DSP0H, Araip.DT0G1, Araip.DTG1S, Araip.DUC88, Araip.DXU98, Araip.DY0FE, Araip.DY239, Araip.E028Y, Araip.E1NZL, Araip.E24Q0,
Araip.E29KU, Araip.E2JWL, Araip.E31CJ, Araip.E3VCI, Araip.E472Z, Araip.E5JAV, Araip.E5NHA, Araip.E6220, Araip.E6LL7, Araip.E6QJ8, Araip.E7TT5, Araip.E8I2J, Araip.E8X3Y, Araip.E96P9, Araip.EF01V, Araip.EF3JI, Araip.EG0WJ, Araip.EG6E5, Araip.EH0GN, Araip.EHB29, Araip.EJU9L, Araip.EJZ00, Araip.EKV5P, Araip.ELF28, Araip.ELG1V,
Araip.EMZ9F, Araip.EQA46, Araip.ER7MZ, Araip.ERZ2G, Araip.EW3AB, Araip.EZ6WD, Araip.EZU9C, Araip.F0K9S, Araip.F0XBV, Araip.F11A4, Araip.F1FQB, Araip.F1QDC, Araip.F47JU, Araip.F4BJ3, Araip.F53Y0, Araip.F5ZQ4, Araip.F6XC6, Araip.F6ZQ7, Araip.F836A, Araip.F86X8, Araip.F8CZF, Araip.F9HUY, Araip.FB3GC, Araip.FB87S, Araip.FBT0Z,
Araip.FC5PA, Araip.FD6AI, Araip.FDN2A, Araip.FG5GV, Araip.FGD23, Araip.FH5DK, Araip.FJ8IU, Araip.FK755, Araip.FLA0E, Araip.FM4II, Araip.FN0M9, Araip.FR39D, Araip.FSR01, Araip.FT6S0, Araip.FUG09, Araip.FXA4L, Araip.FXK0T, Araip.FZ3D1, Araip.G03XU, Araip.G1MI7, Araip.G1YTA, Araip.G3TMV, Araip.G4KTQ, Araip.G4N41, Araip.G60FY,
Araip.G7Z10, Araip.G8VKU, Araip.G982V, Araip.G992G, Araip.G9X29, Araip.GAC4K, Araip.GHU24, Araip.GI6B7, Araip.GIP59, Araip.GLD4G, Araip.GMJ7H, Araip.GND3E, Araip.GPL58, Araip.GS414, Araip.GTX28, Araip.GU37A, Araip.GVF6Q, Araip.GVI8N, Araip.GVS5J, Araip.GY0P0, Araip.GY1Z5, Araip.GZ37K, Araip.GZ79T, Araip.H05LU, Araip.H09FU,
Araip.H101I, Araip.H10B8, Araip.H1XWC, Araip.H2JA3, Araip.H2KDW, Araip.H3SC7, Araip.H4HX0, Araip.H5056, Araip.H591X, Araip.H5I9V, Araip.H5LMW, Araip.H5M7Y, Araip.H5TL1, Araip.H5UA4, Araip.H63VP, Araip.H8U0X, Araip.H8W0A, Araip.H9IAH, Araip.H9ZRK, Araip.HA1N2, Araip.HA8IW, Araip.HBW3N, Araip.HC89W, Araip.HD07R, Araip.HF3MP,
Araip.HF5JQ, Araip.HFG0I, Araip.HG5A7, Araip.HGI6C, Araip.HGX2S, Araip.HI36M, Araip.HI9M2, Araip.HIJ9F, Araip.HK29J, Araip.HQ9VR, Araip.HSY5N, Araip.HXP7F, Araip.HZ3IW, Araip.HZ9KC, Araip.HZD2I, Araip.I0RG1, Araip.I15SP, Araip.I19GZ, Araip.I3S7Y, Araip.I42G5, Araip.I46QR, Araip.I473K, Araip.I4EZJ, Araip.I5GFF, Araip.I5WRQ,
Araip.I7LMT, Araip.I85MC, Araip.I88R2, Araip.I8KEW, Araip.I94V5, Araip.I9LCR, Araip.IB6EY, Araip.ID57Z, Araip.ID7EL, Araip.ID8PQ, Araip.ID9SB, Araip.IEF2F, Araip.IF9S9, Araip.IJ0FX, Araip.IJ9F5, Araip.IK0A3, Araip.IK3M2, Araip.IL0KC, Araip.IN8ZX, Araip.INZ27, Araip.IP8F5, Araip.IU7TG, Araip.IV0J9, Araip.IY510, Araip.IZ27R,
Araip.IZ69Y, Araip.J0SSB, Araip.J1DDL, Araip.J1P18, Araip.J20VF, Araip.J39B9, Araip.J3RM3, Araip.J57WK, Araip.J7ALH, Araip.J8JRL, Araip.J8TAJ, Araip.J8YSH, Araip.J8YUW, Araip.JA3YD, Araip.JB4PG, Araip.JDL4L, Araip.JEN04, Araip.JFK7U, Araip.JG6CB, Araip.JH1AW, Araip.JH5EH, Araip.JIJ0Q, Araip.JJ8XP, Araip.JKN6K, Araip.JM3RT,
Araip.JNW7G, Araip.JRQ56, Araip.JRV8K, Araip.JS56P, Araip.JS7FE, Araip.JT8A5, Araip.JTN8C, Araip.JTV7J, Araip.JU295, Araip.JU3GD, Araip.JV5S5, Araip.JW8ZC, Araip.JWL7L, Araip.JXQ1K, Araip.JZ2MI, Araip.K0CYD, Araip.K100J, Araip.K1MSZ, Araip.K3EFY, Araip.K4K8V, Araip.K4U0Q, Araip.K58X9, Araip.K5E9Q, Araip.K62H2, Araip.K6B0A,
Araip.K6UL1, Araip.K6ZMV, Araip.K7V9T, Araip.K7ZDH, Araip.K8MF5, Araip.KAF3M, Araip.KBU2Q, Araip.KD0LL, Araip.KD7KV, Araip.KEZ9T, Araip.KF2FW, Araip.KF8QF, Araip.KH29R, Araip.KH9KQ, Araip.KHE52, Araip.KK6EC, Araip.KKW73, Araip.KN052, Araip.KNL8J, Araip.KR9JU, Araip.KRU21, Araip.KS3PS, Araip.KTB5G, Araip.KU5ZM, Araip.KV06V,
Araip.KVR5X, Araip.KVV1P, Araip.L0EI1, Araip.L0ILA, Araip.L0UD1, Araip.L11FI, Araip.L1QD7, Araip.L24ZX, Araip.L2Y6E, Araip.L38X1, Araip.L3FNQ, Araip.L5CJ5, Araip.L5M22, Araip.L5QLD, Araip.L6DF6, Araip.L6R3X, Araip.L79BX, Araip.L7GWC, Araip.L8U1N, Araip.L8U3T, Araip.L9M83, Araip.L9Z7W, Araip.LBY97, Araip.LC3XS, Araip.LD5UC,
Araip.LE14M, Araip.LEP4V, Araip.LH96N, Araip.LHP98, Araip.LJH0Z, Araip.LK5X5, Araip.LK7AJ, Araip.LL4QG, Araip.LMV71, Araip.LN2YF, Araip.LN689, Araip.LS12P, Araip.LS3Z2, Araip.LTB3A, Araip.LUC9A, Araip.LVU98, Araip.LVU9Z, Araip.LW1G4, Araip.LW9GQ, Araip.LWA5C, Araip.LZR9B, Araip.M0P25, Araip.M1B8E, Araip.M1C18, Araip.M1IMW,
Araip.M1J6C, Araip.M2271, Araip.M2GWH, Araip.M2GYW, Araip.M2HVA, Araip.M3BQV, Araip.M3GRQ, Araip.M4152, Araip.M4UMJ, Araip.M6QF5, Araip.M6R3N, Araip.M6SSE, Araip.M6WYG, Araip.M7E1H, Araip.M7Q29, Araip.M9WMF, Araip.MAD23, Araip.MB2BC, Araip.ME03U, Araip.MF1JT, Araip.MFJ49, Araip.MGZ00, Araip.MIL8Q, Araip.MJ5G4, Araip.MJ7YV,
Araip.MJ8JV, Araip.MKK8M, Araip.MKP94, Araip.MKS2J, Araip.MQ30F, Araip.MR2TJ, Araip.MS2G4, Araip.MW082, Araip.MWB9H, Araip.MY3XD, Araip.MY99A, Araip.MZY1H, Araip.MZZ92, Araip.N0DTV, Araip.N19AG, Araip.N1KVL, Araip.N272T, Araip.N2IYE, Araip.N2T8W, Araip.N3NWL, Araip.N4LT7, Araip.N5FE3, Araip.N5PZ4, Araip.N6QX9, Araip.N7IF8,
Araip.N80VQ, Araip.N8HHR, Araip.N9KRJ, Araip.NA9BC, Araip.NCB88, Araip.NE10L, Araip.NHN1D, Araip.NI56F, Araip.NJS1U, Araip.NKQ1H, Araip.NLK27, Araip.NM8GI, Araip.NNT6D, Araip.NR6HP, Araip.NV4Z5, Araip.NV83U, Araip.P2BEY, Araip.P3AY9, Araip.P3N5L, Araip.P4Q4E, Araip.P55C3, Araip.P5GSM, Araip.P5MFH, Araip.P6XMU, Araip.PA4LD,
Araip.PAJ8C, Araip.PB4HL, Araip.PC89C, Araip.PCB11, Araip.PDH4D, Araip.PDS2Q, Araip.PE3Y1, Araip.PF19Z, Araip.PF1MQ, Araip.PF6UI, Araip.PFR0R, Araip.PG7W4, Araip.PGL49, Araip.PGQ7W, Araip.PH2FC, Araip.PK1J3, Araip.PK50H, Araip.PMF1S, Araip.PR65P, Araip.PSL8C, Araip.PTN9R, Araip.PU5EV, Araip.PV72A, Araip.PY57V, Araip.PZ1BD,
Araip.PZC9Q, Araip.Q0183, Araip.Q0T8K, Araip.Q1BR2, Araip.Q1JY0, Araip.Q1XVU, Araip.Q2F4W, Araip.Q36FM, Araip.Q4PPE, Araip.Q52B0, Araip.Q59GI, Araip.Q5L8G, Araip.Q5VU7, Araip.Q5YJ3, Araip.Q66LB, Araip.Q749D, Araip.Q806M, Araip.Q86DK, Araip.Q887A, Araip.Q896X, Araip.Q9BA1, Araip.QB1DK, Araip.QC6BH, Araip.QE28C, Araip.QE439,
Araip.QE9ZU, Araip.QF21H, Araip.QGS4Z, Araip.QGU80, Araip.QJ6DW, Araip.QKB7K, Araip.QKC0U, Araip.QL4LD, Araip.QRE1W, Araip.QS8ER, Araip.QT4UB, Araip.QU8Y1, Araip.QUP58, Araip.QW087, Araip.QW92Z, Araip.QZ7KK, Araip.R0QS3, Araip.R1CCC, Araip.R1DKZ, Araip.R1QGC, Araip.R31JN, Araip.R39EK, Araip.R3TVX, Araip.R3WT8, Araip.R42JV,
Araip.R4ECT, Araip.R54U3, Araip.R56T8, Araip.R5FYB, Araip.R61BH, Araip.R6SRV, Araip.R76XX, Araip.R8WCI, Araip.RA8ZY, Araip.RA93N, Araip.RAV39, Araip.RB7C2, Araip.RB9V0, Araip.RBN7C, Araip.RDB18, Araip.RDY0K, Araip.RE11A, Araip.RE7WG, Araip.RGK4C, Araip.RI301, Araip.RI8J7, Araip.RIA4E, Araip.RKC4S, Araip.RL3D3, Araip.RM5G5,
Araip.RN0NL, Araip.RP0ET, Araip.RPX2K, Araip.RSM1K, Araip.RV2PL, Araip.RV6IE, Araip.RV6K5, Araip.RWJ5V, Araip.RWK7T, Araip.RWW1V, Araip.RX5UG, Araip.RZ4YD, Araip.RZ6EX, Araip.RZ7V8, Araip.S04QV, Araip.S1Y13, Araip.S2EC0, Araip.S32DX, Araip.S32V5, Araip.S3EH1, Araip.S4KNL, Araip.S4N8U, Araip.S4R2R, Araip.S5590, Araip.S5AXP,
Araip.S5MPL, Araip.S5Q3A, Araip.S5V38, Araip.S5XMZ, Araip.S7W9X, Araip.S8M2R, Araip.S90CY, Araip.S94FA, Araip.S95J4, Araip.SA2FR, Araip.SB1US, Araip.SCT4C, Araip.SHV5V, Araip.SID2L, Araip.SJW9P, Araip.SK3SZ, Araip.SL0IV, Araip.SL6K9, Araip.SLK3A, Araip.SLU04, Araip.SM08A, Araip.SMI4I, Araip.SN095, Araip.SNH3H, Araip.SPA3D,
Araip.SQW86, Araip.SS4HT, Araip.SSU86, Araip.SU28H, Araip.SVY57, Araip.SW6LB, Araip.SZ14I, Araip.SZ4VC, Araip.T1644, Araip.T1NAP, Araip.T32GT, Araip.T38YK, Araip.T3PT5, Araip.T4ETY, Araip.T4NSI, Araip.T5IRH, Araip.T62CA, Araip.T7036, Araip.T74VP, Araip.T7RN5, Araip.T8VVL, Araip.TC9XH, Araip.TCS1E, Araip.TE0TX, Araip.TF2XM,
Araip.TG21P, Araip.TGK8L, Araip.TK9L2, Araip.TLW99, Araip.TQ3UR, Araip.TQN5A, Araip.TRR5D, Araip.TSC1G, Araip.TTH10, Araip.TTH4T, Araip.TU273, Araip.TUQ7N, Araip.TVP4Z, Araip.TX9CP, Araip.TZ8YL, Araip.U07PR, Araip.U0GR3, Araip.U14XR, Araip.U1VAJ, Araip.U2KEA, Araip.U2V4A, Araip.U3WWR, Araip.U4B4P, Araip.U4S44, Araip.U59JY,
Araip.U6ER1, Araip.U70G7, Araip.U752E, Araip.U7MDV, Araip.U7YWR, Araip.U8SW2, Araip.UB4NA, Araip.UB71V, Araip.UB7JK, Araip.UBF68, Araip.UBX9E, Araip.UC3Z2, Araip.UD7RQ, Araip.UHM0G, Araip.UIR82, Araip.UKG53, Araip.UN40W, Araip.UR767, Araip.UT2V4, Araip.UU0JS, Araip.UV61I, Araip.UVA5N, Araip.UW7I0, Araip.UX456, Araip.UX8V6,
Araip.UZ67R, Araip.V05JV, Araip.V0EL6, Araip.V1X37, Araip.V29F9, Araip.V2QC7, Araip.V2ZM1, Araip.V37MH, Araip.V3PYV, Araip.V4857, Araip.V5VSU, Araip.V5W4F, Araip.V6A1V, Araip.V7HEJ, Araip.V7MKS, Araip.V7VQU, Araip.V8ILA, Araip.V8WFA, Araip.V90TX, Araip.V9H2E, Araip.V9QLL, Araip.VCN0P, Araip.VF6UI, Araip.VFW02, Araip.VG1UA,
Araip.VJB81, Araip.VL06X, Araip.VLF9V, Araip.VQ6D0, Araip.VQR9X, Araip.VS9P5, Araip.VSQ2W, Araip.VU1G7, Araip.VU25P, Araip.VW0LP, Araip.VZ64L, Araip.VZW28, Araip.VZW7E, Araip.W08BU, Araip.W08NK, Araip.W1S90, Araip.W27DG, Araip.W2EJQ, Araip.W2L54, Araip.W2QM3, Araip.W3BZX, Araip.W3EAY, Araip.W3HL3, Araip.W4QF8, Araip.W50YA,
Araip.W6JMB, Araip.W6ZVI, Araip.WAT4X, Araip.WE8AY, Araip.WF0M2, Araip.WF833, Araip.WF8NV, Araip.WG7TH, Araip.WG8PF, Araip.WHL9Y, Araip.WKG50, Araip.WKQ5G, Araip.WL13N, Araip.WL5P9, Araip.WP8L7, Araip.WQ67S, Araip.WQD0Q, Araip.WR84Y, Araip.WT5FY, Araip.WW2W4, Araip.WWE5Q, Araip.X10KQ, Araip.X2670, Araip.X2AQN, Araip.X2LP4,
Araip.X4I37, Araip.X4N9F, Araip.X599V, Araip.X5J07, Araip.X69G6, Araip.X6HKJ, Araip.X7I64, Araip.X7P83, Araip.X86A1, Araip.X9MCL, Araip.XA6QM, Araip.XB9J9, Araip.XD9BF, Araip.XEB47, Araip.XF159, Araip.XI6KH, Araip.XI6R7, Araip.XI9UR, Araip.XJ0Z4, Araip.XJ5W0, Araip.XLI18, Araip.XMW12, Araip.XNS39, Araip.XPE0S, Araip.XR05Z,
Araip.XS0LX, Araip.XSE9C, Araip.XSX8Y, Araip.XT7UB, Araip.XT8ZN, Araip.XW90E, Araip.XXE3X, Araip.XXN99, Araip.XY6DA, Araip.XZ287, Araip.Y06ZR, Araip.Y1DIL, Araip.Y38S8, Araip.Y5APX, Araip.Y5G34, Araip.Y6DDE, Araip.Y6FTL, Araip.Y6W0P, Araip.Y74Z9, Araip.Y75XR, Araip.Y9AEW, Araip.Y9UWZ, Araip.YB20N, Araip.YBY9J, Araip.YC14V,
Araip.YE19N, Araip.YH2FD, Araip.YHZ7S, Araip.YI4UQ, Araip.YK09Y, Araip.YKA6D, Araip.YKY6M, Araip.YN1IJ, Araip.YS13X, Araip.YS3X1, Araip.YTI2L, Araip.YW29A, Araip.YZ3PK, Araip.YZ7MJ, Araip.YZI83, Araip.Z0LKW, Araip.Z1BSJ, Araip.Z1KYK, Araip.Z2A7C, Araip.Z39NZ, Araip.Z3L1S, Araip.Z3SRH, Araip.Z436N, Araip.Z50CZ, Araip.Z5R7T,
Araip.Z6CDS, Araip.Z6E3V, Araip.Z7CRI, Araip.Z7L4M, Araip.Z7RLS, Araip.Z8WL1, Araip.Z9DD3, Araip.Z9JDD, Araip.ZB233, Araip.ZB86A, Araip.ZB9EL, Araip.ZC0IV, Araip.ZCE2V, Araip.ZDT79, Araip.ZE869, Araip.ZG5HT, Araip.ZGK4D, Araip.ZI03B, Araip.ZJ03A, Araip.ZJ6WL, Araip.ZJE9I, Araip.ZJG93, Araip.ZJN98, Araip.ZK9JP, Araip.ZKD8M,
Araip.ZLC7F, Araip.ZLV9Y, Araip.ZM608, Araip.ZM731, Araip.ZMG17, Araip.ZP1N0, Araip.ZPW0R, Araip.ZQB6E, Araip.ZS9AU, Araip.ZSM5V, Araip.ZUI4X, Araip.ZV06F, Araip.ZZ77A

Targets with a motif in a conserved element (1955):
Araip.78NBR, Araip.JBC57, Araip.HCG81, Araip.I4JXQ, Araip.AWD5S, Araip.865PM, Araip.MP5X1, Araip.N7P6W, Araip.U0SG0, Araip.V3I23, Araip.BRX9E, Araip.B9BR3, Araip.6Y40W, Araip.Y7BAF, Araip.UMP2F, Araip.9V46Z, Araip.CF54H, Araip.JFJ1E, Araip.6AB1Y, Araip.E2KK4, Araip.KUX8J, Araip.77XJD, Araip.ZXN9C, Araip.NI2BS, Araip.EI66G,
Araip.R8R5W, Araip.RL2FG, Araip.PFC1R, Araip.Z8MC4, Araip.C6CNQ, Araip.VVJ9F, Araip.7B7WK, Araip.H0136, Araip.KFE0V, Araip.FNA76, Araip.6S4SU, Araip.75P5Y, Araip.V57W5, Araip.BB8VK, Araip.67MRU, Araip.B5PZL, Araip.J4QR2, Araip.7N42P, Araip.LMI31, Araip.60DVD, Araip.VS2ZZ, Araip.V6JZU, Araip.PF3JC, Araip.Z4ICH, Araip.Y6133,
Araip.BAI0J, Araip.C2J94, Araip.1Q8PX, Araip.H37D8, Araip.9J8TJ, Araip.EHI93, Araip.554QA, Araip.534N7, Araip.1G2UE, Araip.SY1ZQ, Araip.FW7VB, Araip.2685R, Araip.U4S4B, Araip.V6HZQ, Araip.02980, Araip.L5G41, Araip.DAZ2J, Araip.HSZ5V, Araip.RG230, Araip.6AS3G, Araip.37JVX, Araip.W3QU4, Araip.NWV62, Araip.FY1L9, Araip.4D2JT,
Araip.74RKK, Araip.J49D4, Araip.QG2H7, Araip.G3NN0, Araip.UGC3H, Araip.B05YD, Araip.9EU63, Araip.FL5PZ, Araip.LB2IX, Araip.23JXT, Araip.ZYU8B, Araip.QC3D1, Araip.BT1IV, Araip.96IDH, Araip.HYC2V, Araip.WW0EW, Araip.C5DFH, Araip.CK739, Araip.B49DW, Araip.RXY4E, Araip.GLA1Z, Araip.1XA3H, Araip.FZQ92, Araip.2KC4D, Araip.Y911L,
Araip.R5TKM, Araip.9G3HN, Araip.G0878, Araip.ST3FG, Araip.980T3, Araip.N5E8F, Araip.CN8K0, Araip.H48MB, Araip.P76ZD, Araip.3BY9G, Araip.53HU3, Araip.06JXQ, Araip.6QX3D, Araip.V4EB8, Araip.AV277, Araip.3R43V, Araip.0675S, Araip.13K29, Araip.U3PSH, Araip.DS3RW, Araip.V8WVD, Araip.KAR07, Araip.5S0ML, Araip.1J771, Araip.V75FF,
Araip.77CDS, Araip.1RD67, Araip.JBD8B, Araip.PF9C2, Araip.132QM, Araip.Q40RL, Araip.6PA6C, Araip.YT9BF, Araip.LY5JJ, Araip.AT3RC, Araip.2JP01, Araip.W7X5A, Araip.G9XAZ, Araip.HXU0A, Araip.X5BXA, Araip.DR3UJ, Araip.210SZ, Araip.9L181, Araip.8Z53B, Araip.I62ZT, Araip.6K2AJ, Araip.JB3H0, Araip.DA59X, Araip.F2HA2, Araip.P4HZD,
Araip.XA5NF, Araip.14HQ9, Araip.VU8GK, Araip.K222Y, Araip.1BW2Z, Araip.HX6JA, Araip.38LZ0, Araip.V8FQ3, Araip.G5SR2, Araip.S985N, Araip.ZE4M6, Araip.S3E5L, Araip.02BZC, Araip.8WT36, Araip.85WZ0, Araip.1IW39, Araip.K4TAP, Araip.K0390, Araip.U4207, Araip.71WMA, Araip.T587R, Araip.NW0WD, Araip.DHN5F, Araip.DAG84, Araip.I0LNV,
Araip.L41I0, Araip.4Z07Z, Araip.GI3ES, Araip.U82F4, Araip.GUE86, Araip.FJ0ZG, Araip.29YPW, Araip.D2406, Araip.LH5JH, Araip.GB62P, Araip.0T8DC, Araip.3NC39, Araip.105CW, Araip.66UUH, Araip.PWK81, Araip.B7FVT, Araip.TY0R4, Araip.Y8BCN, Araip.M0I7V, Araip.4I67D, Araip.K754F, Araip.D1U7M, Araip.U5NKT, Araip.79B36, Araip.61T02,
Araip.SB2SE, Araip.DM9S9, Araip.H6F7C, Araip.KPI1D, Araip.1K1BT, Araip.QJS08, Araip.WQ6JF, Araip.78TK8, Araip.P3PE9, Araip.K5IQ5, Araip.G7U46, Araip.AGI4M, Araip.W7HLW, Araip.B5WG1, Araip.ETF0W, Araip.9D7FV, Araip.0QT26, Araip.X7J6D, Araip.86TMV, Araip.GKA2M, Araip.45GIV, Araip.BEV83, Araip.78T3Z, Araip.DHZ75, Araip.8F18M,
Araip.P048V, Araip.D83BQ, Araip.DI0VR, Araip.4JH32, Araip.C9TAU, Araip.78QGT, Araip.4X7SR, Araip.SH9B1, Araip.QH648, Araip.A64V4, Araip.55WJR, Araip.01GAL, Araip.MMA9E, Araip.T0P1U, Araip.7E4DK, Araip.93U5S, Araip.QP2XD, Araip.J86TR, Araip.LNG41, Araip.F8I62, Araip.E2TZ6, Araip.JMT0Y, Araip.4JD5D, Araip.908FR, Araip.D6RPU,
Araip.9P9CN, Araip.2IL47, Araip.3H4YH, Araip.M0S48, Araip.AF2L5, Araip.JYT9K, Araip.EN37W, Araip.I5C9S, Araip.T6WQQ, Araip.C60KQ, Araip.452AM, Araip.DRA2Q, Araip.G1IUV, Araip.I7WTL, Araip.2W24M, Araip.8D6ZA, Araip.G0GUG, Araip.66S40, Araip.RET87, Araip.GY33B, Araip.CY2HW, Araip.DJ3AR, Araip.Z8L6P, Araip.UB7EK, Araip.HVG2P,
Araip.W5ZI5, Araip.X71HS, Araip.U3N1B, Araip.X3MHV, Araip.M6017, Araip.V0G3S, Araip.VN33E, Araip.Z6T03, Araip.V1MAW, Araip.EAW6S, Araip.9ZI1I, Araip.RYB1C, Araip.4KH5L, Araip.QJ34P, Araip.75JSE, Araip.ASC5T, Araip.J64GZ, Araip.EM48J, Araip.HJ4HS, Araip.I45UH, Araip.N8G27, Araip.Z6S2H, Araip.YN7KH, Araip.F4E59, Araip.99YGJ,
Araip.HEH8S, Araip.SC86L, Araip.KL8B7, Araip.V03QF, Araip.X3830, Araip.4YN76, Araip.SJY96, Araip.26B5V, Araip.DP5PZ, Araip.B0DA9, Araip.9W9E2, Araip.GGP20, Araip.IL4K8, Araip.E9XAH, Araip.ZW2V7, Araip.GE4AU, Araip.K0UPW, Araip.TQ18T, Araip.SX5JP, Araip.FPJ1M, Araip.XB73L, Araip.CM6IQ, Araip.B4TBS, Araip.LX8S6, Araip.G1ISM,
Araip.AAW1J, Araip.32KDE, Araip.QKL9R, Araip.7S8I3, Araip.ZYZ4W, Araip.Q3C14, Araip.HTL3Q, Araip.H32PL, Araip.ME04K, Araip.8BB4D, Araip.7WV1U, Araip.S2BMK, Araip.8EA7I, Araip.ZM8I6, Araip.4ET1M, Araip.N7K0Q, Araip.2A9YP, Araip.V9KXJ, Araip.BVK02, Araip.W7WHZ, Araip.R2ST5, Araip.V5Y6Q, Araip.R36GL, Araip.Y7ENC, Araip.E9ZVN
